# Fatty acid degradation - Streptomyces goshikiensis
KEGG pathway sgk00071
Organism: Streptomyces goshikiensis (Prokaryotes > Bacteria > Actinomycetota > Streptomyces)
Derived from the reference map by orthology, which does not show that the pathway is active here.
Class: Metabolism > Lipid metabolism

## beta-Oxidation (module M00087, complete in this genome)
(1) Palmitoyl-CoA => trans-Hexadec-2-enoyl-CoA. Palmitoyl-CoA + FAD <=> trans-Hexadec-2-enoyl-CoA + FADH2 (R01279, EC 1.3.3.6, 1.3.8.7, 1.3.8.8). Catalysed by acyl-CoA oxidase: PET44_02040; acyl-CoA dehydrogenase: PET44_24820, PET44_27340, PET44_03525, PET44_07380; long-chain-acyl-CoA dehydrogenase: PET44_26525, PET44_11975.
(2) trans-Hexadec-2-enoyl-CoA <=> (S)-3-Hydroxyhexadecanoyl-CoA. (S)-3-Hydroxyhexadecanoyl-CoA <=> trans-Hexadec-2-enoyl-CoA + H2O (R04738, EC 4.2.1.17). Catalysed by enoyl-CoA hydratase: PET44_22760, PET44_27785; 3-hydroxyacyl-CoA dehydrogenase / enoyl-CoA hydratase / 3-hydroxybutyryl-CoA epimerase: PET44_26535.
(3) (S)-3-Hydroxyhexadecanoyl-CoA <=> 3-Oxopalmitoyl-CoA. (S)-3-Hydroxyhexadecanoyl-CoA + NAD+ <=> 3-Oxopalmitoyl-CoA + NADH + H+ (R04737, EC 1.1.1.35). Catalysed by 3-hydroxyacyl-CoA dehydrogenase / enoyl-CoA hydratase / 3-hydroxybutyryl-CoA epimerase: PET44_26535.
(4) 3-Oxopalmitoyl-CoA <=> Tetradecanoyl-CoA + Acetyl-CoA. Tetradecanoyl-CoA + Acetyl-CoA <=> CoA + 3-Oxopalmitoyl-CoA (R03991, EC 2.3.1.16). Catalysed by acetyl-CoA acyltransferase: PET44_10315, PET44_25035.
(5) Tetradecanoyl-CoA => trans-Tetradec-2-enoyl-CoA. Tetradecanoyl-CoA + FAD <=> trans-Tetradec-2-enoyl-CoA + FADH2 (R03990, EC 1.3.3.6, 1.3.8.7, 1.3.8.8). Catalysed by acyl-CoA oxidase: PET44_02040; acyl-CoA dehydrogenase: PET44_24820, PET44_27340, PET44_03525, PET44_07380; long-chain-acyl-CoA dehydrogenase: PET44_26525, PET44_11975.
(6) trans-Tetradec-2-enoyl-CoA <=> (S)-3-Hydroxytetradecanoyl-CoA. (S)-3-Hydroxytetradecanoyl-CoA <=> trans-Tetradec-2-enoyl-CoA + H2O (R04740, EC 4.2.1.17). Catalysed by enoyl-CoA hydratase: PET44_22760, PET44_27785; 3-hydroxyacyl-CoA dehydrogenase / enoyl-CoA hydratase / 3-hydroxybutyryl-CoA epimerase: PET44_26535.
(7) (S)-3-Hydroxytetradecanoyl-CoA <=> 3-Oxotetradecanoyl-CoA. (S)-3-Hydroxytetradecanoyl-CoA + NAD+ <=> 3-Oxotetradecanoyl-CoA + NADH (R04739, EC 1.1.1.35). Catalysed by 3-hydroxyacyl-CoA dehydrogenase / enoyl-CoA hydratase / 3-hydroxybutyryl-CoA epimerase: PET44_26535.
(8) 3-Oxotetradecanoyl-CoA <=> Lauroyl-CoA + Acetyl-CoA. Lauroyl-CoA + Acetyl-CoA <=> CoA + 3-Oxotetradecanoyl-CoA (R03858, EC 2.3.1.16). Catalysed by acetyl-CoA acyltransferase: PET44_10315, PET44_25035.
(9) Lauroyl-CoA => 2-trans-Dodecenoyl-CoA. Lauroyl-CoA + FAD <=> 2-trans-Dodecenoyl-CoA + FADH2 (R03857, EC 1.3.3.6, 1.3.8.7, 1.3.8.8). Catalysed by acyl-CoA oxidase: PET44_02040; acyl-CoA dehydrogenase: PET44_24820, PET44_27340, PET44_03525, PET44_07380; long-chain-acyl-CoA dehydrogenase: PET44_26525, PET44_11975.
(10) 2-trans-Dodecenoyl-CoA <=> (S)-3-Hydroxydodecanoyl-CoA. (S)-3-Hydroxydodecanoyl-CoA <=> 2-trans-Dodecenoyl-CoA + H2O (R04170, EC 4.2.1.17). Catalysed by enoyl-CoA hydratase: PET44_22760, PET44_27785; 3-hydroxyacyl-CoA dehydrogenase / enoyl-CoA hydratase / 3-hydroxybutyryl-CoA epimerase: PET44_26535.
(11) (S)-3-Hydroxydodecanoyl-CoA <=> 3-Oxododecanoyl-CoA. (S)-3-Hydroxydodecanoyl-CoA + NAD+ <=> 3-Oxododecanoyl-CoA + NADH + H+ (R04741, EC 1.1.1.35). Catalysed by 3-hydroxyacyl-CoA dehydrogenase / enoyl-CoA hydratase / 3-hydroxybutyryl-CoA epimerase: PET44_26535.
(12) 3-Oxododecanoyl-CoA <=> Decanoyl-CoA + Acetyl-CoA. Decanoyl-CoA + Acetyl-CoA <=> CoA + 3-Oxododecanoyl-CoA (R04742, EC 2.3.1.16). Catalysed by acetyl-CoA acyltransferase: PET44_10315, PET44_25035.
(13) Decanoyl-CoA => trans-Dec-2-enoyl-CoA. Decanoyl-CoA + FAD <=> trans-Dec-2-enoyl-CoA + FADH2 (R04754, EC 1.3.3.6, 1.3.8.7, 1.3.8.8). Catalysed by acyl-CoA oxidase: PET44_02040; acyl-CoA dehydrogenase: PET44_24820, PET44_27340, PET44_03525, PET44_07380; long-chain-acyl-CoA dehydrogenase: PET44_26525, PET44_11975.
(14) trans-Dec-2-enoyl-CoA <=> (S)-Hydroxydecanoyl-CoA. (S)-Hydroxydecanoyl-CoA <=> trans-Dec-2-enoyl-CoA + H2O (R04744, EC 4.2.1.17). Catalysed by enoyl-CoA hydratase: PET44_22760, PET44_27785; 3-hydroxyacyl-CoA dehydrogenase / enoyl-CoA hydratase / 3-hydroxybutyryl-CoA epimerase: PET44_26535.
(15) (S)-Hydroxydecanoyl-CoA <=> 3-Oxodecanoyl-CoA. Reaction R04743. No gene is listed for this step.
(16) 3-Oxodecanoyl-CoA <=> Octanoyl-CoA + Acetyl-CoA. Octanoyl-CoA + Acetyl-CoA <=> CoA + 3-Oxodecanoyl-CoA (R03778, EC 2.3.1.16). Catalysed by acetyl-CoA acyltransferase: PET44_10315, PET44_25035.
(17) Octanoyl-CoA => trans-Oct-2-enoyl-CoA. Octanoyl-CoA + FAD <=> trans-Oct-2-enoyl-CoA + FADH2 (R03777, EC 1.3.3.6, 1.3.8.7, 1.3.8.8). Catalysed by acyl-CoA oxidase: PET44_02040; acyl-CoA dehydrogenase: PET44_24820, PET44_27340, PET44_03525, PET44_07380; long-chain-acyl-CoA dehydrogenase: PET44_26525, PET44_11975.
(18) trans-Oct-2-enoyl-CoA <=> (S)-3-Hydroxyoctanoyl-CoA. (S)-3-Hydroxyoctanoyl-CoA <=> trans-Oct-2-enoyl-CoA + H2O (R04746, EC 4.2.1.17). Catalysed by enoyl-CoA hydratase: PET44_22760, PET44_27785; 3-hydroxyacyl-CoA dehydrogenase / enoyl-CoA hydratase / 3-hydroxybutyryl-CoA epimerase: PET44_26535.
(19) (S)-3-Hydroxyoctanoyl-CoA <=> 3-Oxooctanoyl-CoA. (S)-3-Hydroxyoctanoyl-CoA + NAD+ <=> 3-Oxooctanoyl-CoA + NADH + H+ (R04745, EC 1.1.1.35). Catalysed by 3-hydroxyacyl-CoA dehydrogenase / enoyl-CoA hydratase / 3-hydroxybutyryl-CoA epimerase: PET44_26535.
(20) 3-Oxooctanoyl-CoA <=> Hexanoyl-CoA + Acetyl-CoA. Hexanoyl-CoA + Acetyl-CoA <=> CoA + 3-Oxooctanoyl-CoA (R04747, EC 2.3.1.16). Catalysed by acetyl-CoA acyltransferase: PET44_10315, PET44_25035.
(21) Hexanoyl-CoA => trans-Hex-2-enoyl-CoA. Hexanoyl-CoA + FAD <=> trans-Hex-2-enoyl-CoA + FADH2 (R04751, EC 1.3.3.6, 1.3.8.7, 1.3.8.8). Catalysed by acyl-CoA oxidase: PET44_02040; acyl-CoA dehydrogenase: PET44_24820, PET44_27340, PET44_03525, PET44_07380; long-chain-acyl-CoA dehydrogenase: PET44_26525, PET44_11975.
(22) trans-Hex-2-enoyl-CoA <=> (S)-Hydroxyhexanoyl-CoA. (S)-Hydroxyhexanoyl-CoA <=> trans-Hex-2-enoyl-CoA + H2O (R04749, EC 4.2.1.17). Catalysed by enoyl-CoA hydratase: PET44_22760, PET44_27785; 3-hydroxyacyl-CoA dehydrogenase / enoyl-CoA hydratase / 3-hydroxybutyryl-CoA epimerase: PET44_26535.
(23) (S)-Hydroxyhexanoyl-CoA <=> 3-Oxohexanoyl-CoA. (S)-Hydroxyhexanoyl-CoA + NAD+ <=> 3-Oxohexanoyl-CoA + NADH + H+ (R04748, EC 1.1.1.35). Catalysed by 3-hydroxyacyl-CoA dehydrogenase / enoyl-CoA hydratase / 3-hydroxybutyryl-CoA epimerase: PET44_26535.
(24) 3-Oxohexanoyl-CoA <=> Butanoyl-CoA + Acetyl-CoA. Acetyl-CoA + Butanoyl-CoA <=> CoA + 3-Oxohexanoyl-CoA (R01177, EC 2.3.1.16, 2.3.1.9). Catalysed by acetyl-CoA C-acetyltransferase: PET44_10425, PET44_13305, PET44_22430, PET44_26530, PET44_04515, PET44_08895; acetyl-CoA acyltransferase: PET44_10315, PET44_25035.
(25) Butanoyl-CoA => Crotonoyl-CoA. Butanoyl-CoA + FAD <=> FADH2 + Crotonoyl-CoA (R01175, EC 1.3.3.6, 1.3.8.7). Catalysed by acyl-CoA oxidase: PET44_02040; acyl-CoA dehydrogenase: PET44_24820, PET44_27340, PET44_03525, PET44_07380.
(26) Crotonoyl-CoA <=> (S)-3-Hydroxybutanoyl-CoA. (S)-3-Hydroxybutanoyl-CoA <=> Crotonoyl-CoA + H2O (R03026, EC 4.2.1.17). Catalysed by enoyl-CoA hydratase: PET44_22760, PET44_27785; 3-hydroxyacyl-CoA dehydrogenase / enoyl-CoA hydratase / 3-hydroxybutyryl-CoA epimerase: PET44_26535.
(27) (S)-3-Hydroxybutanoyl-CoA <=> Acetoacetyl-CoA. (S)-3-Hydroxybutanoyl-CoA + NAD+ <=> Acetoacetyl-CoA + NADH + H+ (R01975, EC 1.1.1.35). Catalysed by 3-hydroxyacyl-CoA dehydrogenase / enoyl-CoA hydratase / 3-hydroxybutyryl-CoA epimerase: PET44_26535.
(28) Acetoacetyl-CoA <=> Acetyl-CoA. 2 Acetyl-CoA <=> CoA + Acetoacetyl-CoA (R00238, EC 2.3.1.16, 2.3.1.9). Catalysed by acetyl-CoA C-acetyltransferase: PET44_10425, PET44_13305, PET44_22430, PET44_26530, PET44_04515, PET44_08895; acetyl-CoA acyltransferase: PET44_10315, PET44_25035.

## Further reactions
  Hexadecanoic acid <=> Palmitoyl-CoA. ATP + Hexadecanoic acid + CoA <=> AMP + Palmitoyl-CoA + Diphosphate (R01280, EC 6.2.1.3). Catalysed by long-chain-fatty-acid---CoA ligase: PET44_11220, PET44_18885, PET44_26290, PET44_33415, PET44_03350, PET44_04575, PET44_07395, PET44_09535.
  (S)-3-Hydroxybutanoyl-CoA <=> (R)-3-Hydroxybutanoyl-CoA (R03276, EC 5.1.2.3). Catalysed by 3-hydroxyacyl-CoA dehydrogenase / enoyl-CoA hydratase / 3-hydroxybutyryl-CoA epimerase: PET44_26535.
  Glutaryl-CoA => Crotonoyl-CoA. Glutaryl-CoA + FAD <=> FADH2 + Crotonoyl-CoA + CO2 (R02487, EC 1.3.8.6). Catalysed by glutaryl-CoA dehydrogenase: PET44_07685.
  Primary alcohol <=> Aldehyde. Primary alcohol + NAD+ <=> Aldehyde + NADH + H+ (R00623, EC 1.1.1.1). Catalysed by S-(hydroxymethyl)glutathione dehydrogenase / alcohol dehydrogenase: PET44_10300, PET44_07455.
  Aldehyde <=> Fatty acid. Aldehyde + NAD+ + H2O <=> Fatty acid + NADH + H+ (R00631, EC 1.2.1.3). Catalysed by aldehyde dehydrogenase (NAD+): PET44_10385, PET44_18110, PET44_20305, PET44_26585, PET44_07460.
  Fatty acid => alpha-Hydroxy fatty acid. [Reduced NADPH---hemoprotein reductase] + Fatty acid + Oxygen <=> alpha-Hydroxy fatty acid + [Oxidized NADPH---hemoprotein reductase] + H2O (R04121, EC 1.14.14.1). Catalysed by cytochrome P450 / NADPH-cytochrome P450 reductase: PET44_28480.
  Oxidized rubredoxin => Reduced rubredoxin. 2 Reduced rubredoxin + NAD+ + H+ <=> 2 Oxidized rubredoxin + NADH (R02000, EC 1.18.1.3). Catalysed by 3-phenylpropionate/trans-cinnamate dioxygenase ferredoxin reductase component: PET44_10950, PET44_31290, PET44_02925, PET44_09410.

## Modules complete in this genome
  beta-Oxidation, acyl-CoA synthesis (M00086)
  beta-Oxidation (M00087)
